One subsystem of 16bestgem Fistulifera solaris, a genome-scale metabolic model of Fistulifera solaris: 4 reactions and 37 genes.

- IMP + H2O + NAD+ <-> XMP + NADH + H+ in the cytosol. IMP dehydrogenase, encoded by (FisN_3Lh334 and FisN_3Hh334) or (FisN_2Hh109 and FisN_2Lh109) or (FisN_1Hh399 and FisN_1Lh399) or (FisN_6Lu142).
- XMP + H2O -> xanthosine + phosphate in the cytosol. 5'-nucleotidase, encoded by (FisN_1Lh646 and FisN_1Hh646) or (FisN_3Lh369 and FisN_3Hh369) or (FisN_5Lh125) or (FisN_32Hh050 and FisN_32Lh050) or (FisN_16Hh147 and FisN_16Lh147) or (FisN_1Hh378 and FisN_1Lh378) or (FisN_26Hh177 and FisN_26Lh177) or (FisN_3Lh063 and FisN_3Hh063) or (FisN_11Lh006 and FisN_11Hh037 and FisN_4Hu327 and FisN_11Hh156 and FisN_11Lh037 and FisN_11Hh006 and FisN_11Lh156 and FisN_34Hu028) or (FisN_5Hh125).
- xanthosine + phosphate <-> xanthine + α-D-ribose-1-phosphate in the cytosol. purine-nucleoside phosphorylase, encoded by FisN_20Lh119 and FisN_20Hh119.
- xanthine + NAD+ + H2O <-> H+ + urate + NADH in the cytosol. xanthine dehydrogenase/oxidase, encoded by (FisN_16Lh007 and FisN_16Hh007) or (FisN_15Lh008 and FisN_15Hh008).

Genes: FisN_3Lh334, FisN_3Hh334, FisN_2Hh109, FisN_2Lh109, FisN_1Hh399, FisN_1Lh399, FisN_6Lu142, FisN_16Lh007, FisN_16Hh007, FisN_15Lh008, FisN_15Hh008, FisN_20Lh119, FisN_20Hh119, FisN_1Lh646, FisN_1Hh646, FisN_3Lh369, FisN_3Hh369, FisN_5Lh125, FisN_32Hh050, FisN_32Lh050, FisN_16Hh147, FisN_16Lh147, FisN_1Hh378, FisN_1Lh378, FisN_26Hh177, FisN_26Lh177, FisN_3Lh063, FisN_3Hh063, FisN_11Lh006, FisN_11Hh037, FisN_4Hu327, FisN_11Hh156, FisN_11Lh037, FisN_11Hh006, FisN_11Lh156, FisN_34Hu028, FisN_5Hh125

Subsystem: inosine 5'-phosphate degradation